Other Amino Acid Metabolism in Salipiger mucosus DSM 16094
Subsystem of EMBL GEMs Salipiger mucosus DSM 16094, a genome-scale metabolic model of Salipiger mucosus DSM 16094. It holds 3 reactions and 7 genes.
The model file names no subsystems; reactions are grouped by the subsystem or pathway that their identifiers have in BiGG, VMH, KEGG or MetaCyc, so a group may be only a fragment of its pathway.

reaction | equation | compartment | EC | gene rule | PMID
CHOLD: Choline dehydrogenase | Choline + NAD+ => Betaine aldehyde + H+ + NADH | cytosol | 1.1.1.1 | WP_020039111.1 or WP_020042055.1 or WP_020043611.1 | -
DALAOX: D amino acid oxidase | D-Alanine + H2O + O2 => Hydrogen peroxide + Ammonium + Pyruvate | cytosol | 1.4.3.3 | WP_020041109.1 | -
GTMLT: G glutamyltransferase | L-Alanine + Reduced glutathione => Cys-Gly + 5 L Glutamyl L alanine | cytosol | 2.3.2.2 | WP_020043027.1 or (WP_020038425.1 and WP_037371077.1) | -

Genes: WP_020039111.1, WP_020042055.1, WP_020043611.1, WP_020041109.1, WP_020043027.1, WP_020038425.1, WP_037371077.1